# Protein export - Drosophila grimshawi
KEGG pathway dgr03060
Organism: Drosophila grimshawi (Eukaryotes > Animals > Insects > Diptera)
Derived from the reference map by orthology, which does not show that the pathway is active here.
Class: Genetic Information Processing > Folding, sorting and degradation

Genes:
  OXA1L (6557266): mitochondrial inner membrane protein OXA1L [K03217]
  Srp54k (6558609): signal recognition particle 54 kDa protein [K03106; EC 3.6.5.4]
  Sec61alpha (6566538): protein transport protein Sec61 subunit alpha [K10956]
  Sec61beta (6560589): protein transport protein Sec61 subunit beta [K09481]
  122322594: uncharacterized protein LOC122322594 [K07342]
  Sec61gamma (122322837): protein transport protein Sec61 gamma-2 subunit [K07342]
  Trp1 (6561990): translocation protein SEC62 isoform X1 [K12275]
  Sec63 (6558984): translocation protein SEC63 homolog [K09540]
  Hsc70-3 (6564882): endoplasmic reticulum chaperone BiP [K09490; EC 5.6.1.10]
  Srp9 (6556413): signal recognition particle 9 kDa protein [K03109]
  Srp14 (6568587): signal recognition particle 14 kDa protein [K03104]
  Srp72 (6568591): signal recognition particle subunit SRP72 [K03108]
  Srp68 (6557635): signal recognition particle subunit SRP68 [K03107]
  Srp19 (6557176): signal recognition particle 19 kDa protein [K03105]
  SrpRalpha (6566057): signal recognition particle receptor subunit alpha homolog [K13431]
  SrpRbeta (6556623): signal recognition particle receptor subunit beta [K12272]
  6561070: ATPase ASNA1 homolog [K01551; EC 7.3.2.7, 7.3.-.-]
  6569871: Golgi to ER traffic protein 4 homolog [K23387]
  6568057: ubiquitin-like protein 4A [K23388]
  6556698: large proline-rich protein BAG6 isoform X1 [K23390]
  Sgt (6561989): small glutamine-rich tetratricopeptide repeat-containing protein beta [K16365]
  6557416: guided entry of tail-anchored proteins factor 1 [K22384]
  6559430: transmembrane protein 208 isoform X2 [K27164]
  Spase12 (6563462): signal peptidase complex subunit 1 [K12946; EC 3.4.-.-]
  Spase25 (6565010): signal peptidase complex subunit 2 [K12947; EC 3.4.-.-]
  Spase22-23 (6563955): signal peptidase complex subunit 3 [K12948; EC 3.4.-.-]
  twr (6564150): signal peptidase complex catalytic subunit SEC11A [K13280; EC 3.4.21.89]
  6569365: mitochondrial inner membrane protease subunit 1 [K09647; EC 3.4.21.-]
  6560266: mitochondrial inner membrane protease subunit 2 [K09648; EC 3.4.21.-]
